Gut microbiome atlas model msp_1353: Valine, leucine and isoleucine biosynthesis
Organism: unclassified Clostridium (metagenomic species pangenome msp_1353)
10 reactions.
The model file names no subsystems; reactions are grouped by the subsystem or pathway that their identifiers have in BiGG, VMH, KEGG or MetaCyc, so a group may be only a fragment of its pathway.

- Pyruvate + L-Valine <=> L-Alanine + 3-Methyl-2-oxobutanoate in the cytosol. L-Valine:pyruvate aminotransferase (EC 2.6.1.66), no gene assigned.
- H2O + Acetyl-CoA + 3-Methyl-2-oxobutanoate => CoA + H+ + 2-Isopropylmalate in the cytosol. 3-Carboxy-3-hydroxy-4-methylpentanoate 3-methyl-2-oxobutanoate-lyase (EC 2.3.3.13, 4.1.3.12), no gene assigned.
- 2-Isopropylmalate <=> H2O + 2-Isopropylmaleate in the cytosol. 2-Isopropylmalate hydro-lyase (EC 4.2.1.33), no gene assigned.
- 3-Isopropylmalate <=> H2O + 2-Isopropylmaleate in the cytosol. 3-Isopropylmalate hydro-lyase (EC 4.2.1.33), no gene assigned.
- D-Citramalate <=> H2O + Citraconate in the cytosol. (R)-2-Methylmalate hydro-lyase (EC 4.2.1.35), no gene assigned.
- H2O + Citraconate <=> D-erythro-3-Methylmalate in the cytosol. rxn02751, no gene assigned.
- NADPH + H+ + 2-Oxo-3-hydroxyisovalerate => NADP + 2,3-Dihydroxy-isovalerate in the cytosol. (R)-2,3-Dihydroxy-3-methylbutanoate:NADP+ oxidoreductase (EC 1.1.1.86), no gene assigned.
- 2-Aceto-2-hydroxybutanoate <=> (R)-3-Hydroxy-3-methyl-2-oxopentanoate in the cytosol. (S)-2-Aceto-2-hydroxybutanoate:NADP+ oxidoreductase (isomerizing) (EC 1.1.1.86, 5.4.99.3), no gene assigned.
- NADPH + H+ + (R)-3-Hydroxy-3-methyl-2-oxopentanoate => NADP + 2,3-Dihydroxy-3-methylvalerate in the cytosol. (R)-2,3-Dihydroxy-3-methylpentanoate:NADP+ oxidoreductase (EC 1.1.1.86), no gene assigned.
- 2,3-Dihydroxy-3-methylvalerate => H2O + 3MOP in the cytosol. (R)-2,3-Dihydroxy-3-methylpentanoate hydro-lyase (EC 4.2.1.9), no gene assigned.